# Protein modification > phosphorylation > TKL protein kinase superfamily > protein kinase (CrlRLK1)

Organism: Selaginella moellendorffii
Source: MapMan bin assignment (PLAZA 5.0)

Genes assigned to this bin (3):
- SMO147G0149
- SMO364G0747
- SMO365G0033

Identifier: 18.4.1.16
Parent bin: Protein modification > phosphorylation > TKL protein kinase superfamily
